Organism: Carica papaya
Source: PlantRegMap
Method: promoter motif matches that lie in conserved elements or pass the FunTFBS conservation filter

Targets with a functional binding site (FunTFBS) (17):
evm.TU.supercontig_1.412 evm.TU.supercontig_1095.2 evm.TU.supercontig_114.9 evm.TU.supercontig_120.18 evm.TU.supercontig_1525.1 evm.TU.supercontig_158.3 evm.TU.supercontig_16.193 evm.TU.supercontig_19.241 evm.TU.supercontig_19.272 evm.TU.supercontig_2.354 evm.TU.supercontig_209.19 evm.TU.supercontig_26.151 evm.TU.supercontig_26.152 evm.TU.supercontig_26.7 evm.TU.supercontig_62.6 evm.TU.supercontig_86.39 evm.TU.supercontig_99.12

Targets with a motif in a conserved element (63):
evm.TU.supercontig_9.88, evm.TU.supercontig_106.112, evm.TU.supercontig_55.30, evm.TU.supercontig_20.78, evm.TU.supercontig_1323.1, evm.TU.supercontig_1.26, evm.TU.supercontig_3.135, evm.TU.supercontig_4.106, evm.TU.supercontig_165.43, evm.TU.supercontig_29.119, evm.TU.supercontig_81.91, evm.TU.supercontig_18.57, evm.TU.supercontig_26.141, evm.TU.supercontig_2.287, evm.TU.supercontig_118.14, evm.TU.supercontig_64.95, evm.TU.supercontig_1.334, evm.TU.supercontig_2.244, evm.TU.supercontig_11.69, evm.TU.supercontig_84.3, evm.TU.supercontig_25.206, evm.TU.supercontig_94.39, evm.TU.supercontig_16.31, evm.TU.supercontig_328.1, evm.TU.supercontig_91.71,
evm.TU.supercontig_76.33, evm.TU.supercontig_189.12, evm.TU.supercontig_5.51, evm.TU.supercontig_106.102, evm.TU.supercontig_29.91, gevm.TU.contig_29746.1, evm.TU.supercontig_58.106, evm.TU.supercontig_1105.3, evm.TU.supercontig_1026.3, evm.TU.supercontig_9.89, evm.TU.supercontig_64.92, evm.TU.supercontig_14.17, evm.TU.supercontig_92.94, evm.TU.supercontig_118.13, evm.TU.supercontig_81.131, gevm.TU.contig_28852.3, evm.TU.supercontig_26.181, gevm.TU.contig_26548.1, evm.TU.supercontig_150.31, evm.TU.supercontig_142.20, evm.TU.supercontig_29.120, evm.TU.supercontig_212.3, evm.TU.supercontig_85.54, evm.TU.supercontig_1.43, evm.TU.supercontig_697.1,
evm.TU.supercontig_25.106, evm.TU.supercontig_263.23, evm.TU.supercontig_3.238, evm.TU.supercontig_24.16, evm.TU.supercontig_166.11, evm.TU.supercontig_87.111, evm.TU.supercontig_57.25, evm.TU.supercontig_19.221, evm.TU.supercontig_51.31, evm.TU.supercontig_55.59, evm.TU.supercontig_1943.2, evm.TU.supercontig_140.35, evm.TU.supercontig_198.11

Regulon: evm.TU.supercontig_77.48 targets
